Organism: Olea europaea
Source: MapMan bin assignment (PLAZA 5.0)

Genes assigned to this bin (3):
- Oeu052106.1
- Oeu061909.1
- Oeu062798.2

MapMan bin: External stimuli response > light > red/far red light > transcriptional regulator (PIF)
Identifier: 26.1.1.7
Parent bin: External stimuli response > light > red/far red light
